ammonia assimilation cycle III

Organism: Bacillus subtilis 168
Source: BsubCyc 2.6
This pathway was predicted computationally in this organism.

Identifier: AMMASSIM-PWY
Synonyms: ammonia assimilation III; GS/GOGAT pathway
Pathway class: Ammonia Assimilation
Sub-pathways: glutamate biosynthesis I; glutamine biosynthesis I
Evidence: computational

Reaction steps:
[glutamine biosynthesis I]
1. ammonium + L-glutamate + ATP => H+ + L-glutamine + ADP + phosphate (EC 6.3.1.2; GLUTAMINESYN-RXN)
   enzyme: glutamine synthetase, encoded by glnA (BSU17460)
[glutamate biosynthesis I]
2. H+ + L-glutamine + 2-oxoglutarate + NADPH => 2 L-glutamate + NADP+ (EC 1.4.1.13; GLUTAMATESYN-RXN)
   enzyme: glutamate synthase, encoded by gltB (BSU18440) + gltA (BSU18450)

Genes (3): glnA, gltB, gltA
